Protein lipoylation via endogenous pathway in Rudanella paleaurantiibacter

Class: Protein modification. Proteins placed by automatic annotation (unreviewed entries).

Sub-pathway: protein N(6)-(lipoyl)lysine from octanoyl-[acyl-carrier-protein]
Step 1 of 2: lipoyl(octanoyl) transferase (EC 2.3.1.181). Genes: lipB (F5984_06300, A0A7J5U2C4)
  octanoyl-[ACP] + L-lysyl-[protein] = N(6)-octanoyl-L-lysyl-[protein] + holo-[ACP] + H(+) [RHEA:17665]
Step 2 of 2: lipoyl synthase (EC 2.8.1.8). Genes: lipA (F5984_11415, A0A7J5U0V5)
  [[Fe-S] cluster scaffold protein carrying a second [4Fe-4S](2+) cluster] + N(6)-octanoyl-L-lysyl-[protein] + 2 oxidized [2Fe-2S]-[ferredoxin] + 2 S-adenosyl-L-methionine + 4 H(+) = [[Fe-S] cluster scaffold protein] + N(6)-[(R)-dihydrolipoyl]-L-lysyl-[protein] + 4 Fe(3+) + 2 hydrogen sulfide + 2 5'-deoxyadenosine + 2 L-methionine + 2 reduced [2Fe-2S]-[ferredoxin] [RHEA:16585]
